L-histidine biosynthesis in Cetobacterium ceti

Class: Amino-acid biosynthesis. Proteins placed by automatic annotation (unreviewed entries).

Sub-pathway: L-histidine from 5-phospho-alpha-D-ribose 1-diphosphate
Step 8 of 9: histidinol-phosphatase (EC 3.1.3.15). Genes: SAMN02745174_00764 (A0A1T4L9T5)
  L-histidinol phosphate + H2O = L-histidinol + phosphate [RHEA:14465]
